Organism: Leptotrichia trevisanii. Proteins placed by automatic annotation (unreviewed entries).

Sub-pathway: 5-aminolevulinate from L-glutamyl-tRNA(Glu)
Step 1 of 2: glutamyl-tRNA reductase (EC 1.2.1.70). Genes: hemA (JMUB3870_2606, A0A510K4E3)
  (S)-4-amino-5-oxopentanoate + tRNA(Glu) + NADP(+) = L-glutamyl-tRNA(Glu) + NADPH + H(+) [RHEA:12344]
Step 2 of 2: glutamate-1-semialdehyde 2,1-aminomutase (EC 5.4.3.8). Genes: hemL (JMUB3870_0726, A0A510JZ05)
  (S)-4-amino-5-oxopentanoate = 5-aminolevulinate [RHEA:14265]

Sub-pathway: coproporphyrinogen-III from 5-aminolevulinate
Step 1 of 4: porphobilinogen synthase (EC 4.2.1.24). Genes: JMUB3870_0449 (A0A510JY82)
  2 5-aminolevulinate = porphobilinogen + 2 H2O + H(+) [RHEA:24064]

Pathway: protoporphyrin-IX biosynthesis (porphyrin-containing compound metabolism) in Leptotrichia trevisanii.
